13616 (GEMsforTrophicLevels): Chondroitin / heparan sulfate biosynthesis
Organism: Monodelphis domestica
45 reactions and 41 genes.

1. HMR_7200, EC 2.4.2.26
   [protein]-L-serine + UDP-xylose → H+ + UDP + Xyl-L-Ser-[protein]  (endoplasmic reticulum)
   Genes: XYLT1 or XYLT2

2. HMR_7202, EC 2.4.1.133
   UDP-galactose + Xyl-L-Ser-[protein] → Gal-Xyl-L-Ser-[protein] + H+ + UDP  (Golgi apparatus)
   Genes: B4GALT7

3. HMR_7203, EC 2.4.1.134
   Gal-Xyl-L-Ser-[protein] + UDP-galactose → Gal2-Xyl-L-Ser-[protein] + H+ + UDP  (Golgi apparatus)
   Genes: B3GALT6

4. HMR_7205, EC 2.4.1.135
   Gal2-Xyl-L-Ser-[protein] + UDP-glucuronate → 3-beta-D-glucuronosyl-3-beta-D-galactosyl-4-beta-D-galactosyl-O-beta-D-xylosylprotein + H+ + UDP  (Golgi apparatus)
   Genes: B3GAT1 or B3GAT3 or B3GAT2

5. HMR_7206, EC 2.4.1.174
   3-beta-D-glucuronosyl-3-beta-D-galactosyl-4-beta-D-galactosyl-O-beta-D-xylosylprotein + UDP-N-acetyl-D-galactosamine → chondroitin sulfate precursor (GalNAc-GlcA-(Gal)2-Xyl-L-Ser (protein)) + H+ + UDP  (Golgi apparatus)
   Genes: CSGALNACT2 or CSGALNACT1

6. HMR_7491, EC 2.8.2.5, 2.8.2.35
   chondroitin sulfate precursor (GalNAc-GlcA-(Gal)2-Xyl-L-Ser (protein)) + 2 PAPS → chondroitin sulfate A (GalNAc4S-GlcA), B (IdoA2S-GalNAc4S), and E (GalNAc4,6diS-GlcA), precursor 1 + 2 H+ + 2 PAP  (Golgi apparatus)
   Genes: CHST11 or CHST13 or CHST14 or CHST12

7. HMR_7492, EC 2.8.2.17
   chondroitin sulfate A (GalNAc4S-GlcA), B (IdoA2S-GalNAc4S), and E (GalNAc4,6diS-GlcA), precursor 1 + 2 PAPS → chondroitin sulfate E (GalNAc4,6diS-GlcA), precursor 2 + 2 H+ + 2 PAP  (Golgi apparatus)
   Genes: CHST7

8. HMR_7493, EC 2.4.1.175, 2.4.1.226
   chondroitin sulfate E (GalNAc4,6diS-GlcA), precursor 2 + UDP-glucuronate → chondroitin sulfate E (GalNAc4,6diS-GlcA), precursor 3 + H+ + UDP  (Golgi apparatus)
   Genes: CHPF or CHPF2 or CHSY1

9. HMR_7494, EC 2.4.1.226
   chondroitin sulfate E (GalNAc4,6diS-GlcA), precursor 3 + UDP-N-acetylglucosamine → chondroitin sulfate E (GalNAc4,6diS-GlcA), precursor 4 + H+ + UDP  (Golgi apparatus)
   Genes: CHPF or CSGALNACT2 or CSGALNACT1 or CHSY1

10. HMR_7551
   chondroitin sulfate E (GalNAc4,6diS-GlcA), precursor 4 + PAPS → chondroitin sulfate E (GalNAc4,6diS-GlcA), precursor 5a + H+ + PAP  (Golgi apparatus)
   Genes: CHST11 or CHST13 or CHST14 or CHST12

11. HMR_7553, EC 2.8.2.17
   chondroitin sulfate E (GalNAc4,6diS-GlcA), precursor 5a + PAPS → chondroitin sulfate E (GalNAc4,6diS-GlcA) proteoglycan + H+ + PAP  (Golgi apparatus)
   Genes: CHST7

12. HMR_7552, EC 2.8.2.17, 2.8.2.33
   chondroitin sulfate E (GalNAc4,6diS-GlcA), precursor 4 + PAPS → chondroitin sulfate E (GalNAc4,6diS-GlcA), precursor 5b + H+ + PAP  (Golgi apparatus)
   Genes: CHST15 or CHST7 or CHST3

13. HMR_7554
   chondroitin sulfate E (GalNAc4,6diS-GlcA), precursor 5b + PAPS → chondroitin sulfate E (GalNAc4,6diS-GlcA) proteoglycan + H+ + PAP  (Golgi apparatus)
   Evidence: PMID 10956661

14. HMR_7495, EC 2.4.1.175, 2.4.1.226
   chondroitin sulfate A (GalNAc4S-GlcA), B (IdoA2S-GalNAc4S), and E (GalNAc4,6diS-GlcA), precursor 1 + UDP-glucuronate → chondroitin sulfate A (GalNAc4S-GlcA) and B (IdoA2S-GalNAc4S), precursor 2 + H+ + UDP  (Golgi apparatus)
   Genes: CHPF or CHPF2 or CHSY1

15. HMR_7496, EC 2.4.1.226
   chondroitin sulfate A (GalNAc4S-GlcA) and B (IdoA2S-GalNAc4S), precursor 2 + UDP-N-acetylglucosamine → chondroitin sulfate A (GalNAc4S-GlcA) and B (IdoA2S-GalNAc4S), precursor 3 + H+ + UDP  (Golgi apparatus)
   Genes: CHPF or CSGALNACT2 or CSGALNACT1 or CHSY1

16. HMR_7497
   chondroitin sulfate A (GalNAc4S-GlcA) and B (IdoA2S-GalNAc4S), precursor 3 → chondroitin sulfate B (IdoA2S-GalNAc4S), precursor 4  (Golgi apparatus)

17. HMR_7509, EC 2.8.2.5, 2.8.2.35
   chondroitin sulfate B (IdoA2S-GalNAc4S), precursor 4 + PAPS → chondroitin sulfate B (IdoA2S-GalNAc4s), precursor 5 + H+ + PAP  (Golgi apparatus)
   Genes: CHST11 or CHST13 or CHST14 or CHST12

18. HMR_7510, EC 5.1.3.19, 2.8.2.-
   chondroitin sulfate B (IdoA2S-GalNAc4s), precursor 5 + PAPS → chondroitin sulfate B - dermatan sulfate (IdoA2S-GalNAc4S) proteoglycan + H+ + PAP  (Golgi apparatus)
   Genes: UST or DSE

19. HMR_7498
   chondroitin sulfate A (GalNAc4S-GlcA) and B (IdoA2S-GalNAc4S), precursor 3 + PAPS → chondroitin sulfate A (GalNAc4S-GlcA) proteoglycan + H+ + PAP  (Golgi apparatus)
   Genes: CHST11 or CHST13 or CHST14 or CHST12

20. HMR_7519, EC 2.8.2.17, 2.8.2.33
   chondroitin sulfate precursor (GalNAc-GlcA-(Gal)2-Xyl-L-Ser (protein)) + 2 PAPS → chondroitin sulfate C (GalNAc6S-GlcA) and D (GlcNAc6S-GlcA2S), precursor 1 + 2 H+ + 2 PAP  (Golgi apparatus)
   Genes: CHST15 or CHST7 or CHST3

21. HMR_7490
   chondroitin sulfate C (GalNAc6S-GlcA) and D (GlcNAc6S-GlcA2S), precursor 1 + 2 PAPS → chondroitin sulfate E (GalNAc4,6diS-GlcA), precursor 2 + 2 H+ + 2 PAP  (Golgi apparatus)

22. HMR_7520, EC 2.4.1.175, 2.4.1.226
   chondroitin sulfate C (GalNAc6S-GlcA) and D (GlcNAc6S-GlcA2S), precursor 1 + UDP-glucuronate → chondroitin sulfate C (GalNAc6S-GlcA), precursor 2 + H+ + UDP  (Golgi apparatus)
   Genes: CHPF or CHPF2 or CHSY1

23. HMR_7521, EC 2.4.1.226
   chondroitin sulfate C (GalNAc6S-GlcA), precursor 2 + UDP-N-acetylglucosamine → chondroitin sulfate C (GalNAc6S-GlcA), precursor 3 + H+ + UDP  (Golgi apparatus)
   Genes: CHPF or CSGALNACT2 or CSGALNACT1 or CHSY1

24. HMR_7522, EC 2.8.2.17, 2.8.2.33
   chondroitin sulfate C (GalNAc6S-GlcA), precursor 3 + PAPS → chondroitin sulfate C (GalNAc6S-GlcA) proteoglycan + H+ + PAP  (Golgi apparatus)
   Genes: CHST15 or CHST7 or CHST3

25. HMR_7534, EC 2.8.2.-
   chondroitin sulfate C (GalNAc6S-GlcA) and D (GlcNAc6S-GlcA2S), precursor 1 + PAPS → chondroitin sulfate D (GlcNAc6S-GlcA2S) precursor 2 + H+ + PAP  (Golgi apparatus)
   Genes: UST

26. HMR_7535, EC 2.4.1.175, 2.4.1.226
   chondroitin sulfate D (GlcNAc6S-GlcA2S) precursor 2 + UDP-glucuronate → chondroitin sulfate D (GlcNAc6S-GlcA2S), precursor 3 + H+ + UDP  (Golgi apparatus)
   Genes: CHPF or CHPF2 or CHSY1

27. HMR_7536, EC 2.4.1.226
   chondroitin sulfate D (GlcNAc6S-GlcA2S), precursor 3 + UDP-N-acetylglucosamine → chondroitin sulfate D (GlcNAc6S-GlcA2S), precursor 4 + H+ + UDP  (Golgi apparatus)
   Genes: CHPF or CSGALNACT2 or CSGALNACT1 or CHSY1

28. HMR_7537, EC 2.8.2.17, 2.8.2.33
   chondroitin sulfate D (GlcNAc6S-GlcA2S), precursor 4 + PAPS → chondroitin sulfate D (GlcNAc6S-GlcA2S), precursor 5 + H+ + PAP  (Golgi apparatus)
   Genes: CHST15 or CHST7 or CHST3

29. HMR_7538, EC 2.8.2.-
   chondroitin sulfate D (GlcNAc6S-GlcA2S), precursor 5 + PAPS → chondroitin sulfate D (GlcNAc6S-GlcA2S) proteoglycan + H+ + PAP  (Golgi apparatus)
   Genes: UST

30. HMR_7207, EC 2.4.1.223
   3-beta-D-glucuronosyl-3-beta-D-galactosyl-4-beta-D-galactosyl-O-beta-D-xylosylprotein + UDP-N-acetylglucosamine → H+ + heparan sulfate, precursor 1 + UDP  (Golgi apparatus)
   Genes: EXTL2 or EXTL3

31. HMR_7208, EC 2.4.1.224, 2.4.1.225
   heparan sulfate, precursor 1 + UDP-glucuronate → H+ + heparan sulfate, precursor 2 + UDP  (Golgi apparatus)
   Genes: EXT1 and EXT2

32. HMR_7209, EC 2.4.1.223, 2.4.1.224, 2.4.1.225
   heparan sulfate, precursor 2 + UDP-N-acetylglucosamine → H+ + heparan sulfate, precursor 3 + UDP  (Golgi apparatus)
   Genes: (EXT1 and EXT2) or EXTL1 or EXTL3

33. HMR_7210, EC 2.4.1.224, 2.4.1.225
   heparan sulfate, precursor 3 + UDP-glucuronate → H+ + heparan sulfate, precursor 4 + UDP  (Golgi apparatus)
   Genes: EXT1 and EXT2

34. HMR_7211, EC 2.4.1.223, 2.4.1.224, 2.4.1.225
   heparan sulfate, precursor 4 + UDP-N-acetylglucosamine → H+ + heparan sulfate, precursor 5 + UDP  (Golgi apparatus)
   Genes: (EXT1 and EXT2) or EXTL1 or EXTL3

35. HMR_7212, EC 2.4.1.224, 2.4.1.225
   heparan sulfate, precursor 5 + UDP-glucuronate → H+ + heparan sulfate, precursor 6 + UDP  (Golgi apparatus)
   Genes: EXT1 and EXT2

36. HMR_7213, EC 2.4.1.223, 2.4.1.224, 2.4.1.225
   heparan sulfate, precursor 6 + UDP-N-acetylglucosamine → H+ + heparan sulfate, precursor 7 + UDP  (Golgi apparatus)
   Genes: (EXT1 and EXT2) or EXTL1 or EXTL3

37. HMR_7214, EC 2.4.1.224, 2.4.1.225
   heparan sulfate, precursor 7 + UDP-glucuronate → H+ + heparan sulfate, precursor 8 + UDP  (Golgi apparatus)
   Genes: EXT1 and EXT2

38. HMR_7215, EC 2.4.1.223, 2.4.1.224, 2.4.1.225
   heparan sulfate, precursor 8 + UDP-N-acetylglucosamine → H+ + heparan sulfate, precursor 9 + UDP  (Golgi apparatus)
   Genes: (EXT1 and EXT2) or EXTL1 or EXTL3

39. HMR_7216, EC 2.8.2.8
   4 H2O + heparan sulfate, precursor 9 + 4 PAPS → 4 acetate + 4 H+ + heparan sulfate, precursor 10 + 4 PAP  (Golgi apparatus)
   Genes: NDST2 or LOC100011021 or LOC100010743 or NDST1

40. HMR_7217, EC 5.1.3.17
   heparan sulfate, precursor 10 → heparan sulfate, precursor 11  (Golgi apparatus)
   Genes: GLCE

41. HMR_7218, EC 2.8.2.-
   heparan sulfate, precursor 11 + 2 PAPS → 2 H+ + heparan sulfate, precursor 12 + 2 PAP  (Golgi apparatus)
   Genes: HS2ST1

42. HMR_7219, EC 2.8.2.-
   heparan sulfate, precursor 12 + 3 PAPS → 3 H+ + heparan sulfate, precursor 13 + 3 PAP  (Golgi apparatus)
   Genes: ENSMODG00000015297 or HS6ST1 or ENSMODG00000049712

43. HMR_7220, EC 2.8.2.23
   heparan sulfate, precursor 13 + PAPS → H+ + heparan sulfate, precursor 14 + PAP  (Golgi apparatus)
   Genes: HS3ST1 or ENSMODG00000015454 or HS3ST5 or ENSMODG00000037856

44. HMR_7221, EC 2.8.2.23, 2.8.2.29
   heparan sulfate, precursor 14 + PAPS → H+ + heparan sulfate, precursor 15 + PAP  (Golgi apparatus)
   Genes: ENSMODG00000015454 or HS3ST5 or ENSMODG00000037856 or HS3ST2

45. HMR_7222, EC 2.8.2.23, 2.8.2.30
   heparan sulfate, precursor 15 + PAPS → H+ + heparan sulfate proteoglycan + PAP  (Golgi apparatus)
   Genes: HS3ST1 or ENSMODG00000015454 or HS3ST6 or HS3ST5 or ENSMODG00000037856